Lipid IV(A) biosynthesis in Bordetella bronchiseptica RB50

Class: Glycolipid biosynthesis. Proteins placed by automatic annotation (unreviewed entries).

Sub-pathway: lipid IV(A) from (3R)-3-hydroxytetradecanoyl-[acyl-carrier-protein] and UDP-N-acetyl-alpha-D-glucosamine
Step 1 of 6: acyl-[acyl-carrier-protein]--UDP-N-acetylglucosamine O-acyltransferase (EC 2.3.1.129). Genes: lpxA (BB2617, A0A0H3LVS2)
  a (3R)-hydroxyacyl-[ACP] + UDP-N-acetyl-alpha-D-glucosamine = a UDP-3-O-[(3R)-3-hydroxyacyl]-N-acetyl-alpha-D-glucosamine + holo-[ACP] [RHEA:67812]
